Organism: Tripterygium wilfordii
Source: MapMan bin assignment (PLAZA 5.0)

Genes assigned to this bin (3):
- TWI74G0004
- TWI74G0567
- TWI53G1989

MapMan bin: Protein biosynthesis > organelle machinery > plastidial ribosome > large ribosomal subunit proteome > component psPSRP5
Identifier: 17.7.2.1.32
Parent bin: Protein biosynthesis > organelle machinery > plastidial ribosome > large ribosomal subunit proteome
